Proline biosynthesis in Pseudobacter ginsenosidimutans Gsoil 221

Genome GCF_007970185.1 (Bacteroidota); 3 of 4 orthologous groups present.

- ProB, Glutamate 5-kinase (COG0263; EC 2.7.2.11): FSB84_RS02330 (WP_130543086.1, 344 aa)
- ProA, Gamma-glutamyl phosphate reductase (COG0014; EC 1.2.1.41): FSB84_RS02325 (WP_130543087.1, 413 aa)
- ProC, Pyrroline-5-carboxylate reductase (COG0345; EC 1.5.1.2): FSB84_RS29830 (WP_130543714.1, 265 aa)
Not found in this genome: OCDMu (COG2423)
